Organism: Propioniciclava sinopodophylli. Proteins placed by automatic annotation (unreviewed entries).

Sub-pathway: UDP-alpha-D-glucuronate from UDP-alpha-D-glucose
Step 1 of 1: UDP-glucose 6-dehydrogenase (EC 1.1.1.22). Genes: ET989_11635 (A0A4Q9KBQ3)
  UDP-alpha-D-glucose + 2 NAD(+) + H2O = UDP-alpha-D-glucuronate + 2 NADH + 3 H(+) [RHEA:23596]

Pathway: UDP-alpha-D-glucuronate biosynthesis (nucleotide-sugar biosynthesis) in Propioniciclava sinopodophylli.
